Polyketide sugar unit biosynthesis - Lentisphaera profundi
KEGG pathway lpro00523
Organism: Lentisphaera profundi (Prokaryotes > Bacteria > Lentisphaerota > Lentisphaera)
Projected from a reference pathway through KEGG orthologs, so not all of it need apply to this organism.
Only part of this genome's gene assignments is listed here.
Class: Metabolism > Metabolism of terpenoids and polyketides

[dTDP-L-Rha biosynthesis, Glc-1P => dTDP-L-Rha (module M00793, partly present)]
(1) D-Glucose 1-phosphate => dTDP-glucose. dTTP + D-Glucose 1-phosphate <=> Diphosphate + dTDP-glucose (R02328, EC 2.7.7.24). Catalysed by glucose-1-phosphate thymidylyltransferase: rfbA (PQO03_09580), rfbA (PQO03_15005).
(2) dTDP-glucose => dTDP-4-oxo-6-deoxy-D-glucose. dTDP-glucose <=> dTDP-4-oxo-6-deoxy-D-glucose + H2O (R06513, EC 4.2.1.46). Catalysed by dTDP-glucose 4,6-dehydratase: rfbB (PQO03_10230), rfbB (PQO03_15105).
(3) dTDP-4-oxo-6-deoxy-D-glucose => dTDP-4-dehydro-beta-L-rhamnose. Reaction R06514.
(4) dTDP-4-dehydro-beta-L-rhamnose => dTDP-L-rhamnose. dTDP-L-rhamnose + NADP+ <=> dTDP-4-dehydro-beta-L-rhamnose + NADPH + H+ (R02777, EC 1.1.1.133). Catalysed by dTDP-4-dehydrorhamnose reductase: PQO03_10705.
